One subsystem of EMBL GEMs Cellulosilyticum ruminicola JCM 14822, a genome-scale metabolic model of Cellulosilyticum ruminicola JCM 14822: 3 reactions and 3 genes.
The model file names no subsystems; reactions are grouped by the subsystem or pathway that their identifiers have in BiGG, VMH, KEGG or MetaCyc, so a group may be only a fragment of its pathway.

1. Pyrimidine-nucleoside phosphorylase (cytosine), EC 2.4.2.2
   Cytosine + Alpha-D-Ribose 1-phosphate -> Cytidine + Phosphate  (cytosol)
   Genes: WP_054742954.1

2. ITP:cytidine 5'-phosphotransferase, EC 2.7.1.48
   Cytidine + ITP -> CMP + H+ + IDP  (cytosol)
   Genes: WP_054742876.1

3. Uridine kinase (ITP:Uridine), EC 2.7.1.48
   ITP + Uridine -> H+ + IDP + UMP  (cytosol)
   Genes: WP_054740605.1 or WP_054742876.1

Subsystem: Pyrimidine metabolism